Carbohydrate-active enzymes of one genome, by CAZy family (locus or protein name [GenBank protein]).
Glycoside Hydrolases (GH) in 40 proteins; GlycosylTransferases (GT) in 54 proteins; Carbohydrate Esterases (CE) in 3 proteins; Carbohydrate-Binding Modules (CBM) in 16 proteins

GH1 (3): AM218_15160 [ALD22304.1]; AM218_08675 [ALD21278.1]; AM218_15330 [ALD22329.1]
GH2 (1): AM218_05745 [ALD20814.1]
GH3 (3): AM218_03050 [ALD22546.1]; AM218_10340 [ALD22730.1]; AM218_11275 [ALD21681.1]
GH13 (7): AM218_11440 [ALD21707.1]; AM218_14585 [ALD22847.1]; AM218_02945 [ALD20379.1]; AM218_15205 [ALD22311.1]; AM218_14605 [ALD22219.1]; AM218_01050 [ALD20076.1]; AM218_02950 [ALD20380.1]
GH15 (1): AM218_05005 [ALD20697.1]
GH16 (1): AM218_03340 [ALD22553.1]
GH20 (1): AM218_02665 [ALD20336.1]
GH23+CBM50+CBM50+CBM50+CBM50 (1): AM218_01910 [ALD20211.1]
GH25 (1): AM218_14745 [ALD22854.1]
GH26+GH26 (1): AM218_05675 (fragment) [ALD20805.1]
GH30 (2): AM218_09000 [ALD21329.1]; AM218_09005 [ALD22692.1]
GH31 (1): AM218_03000 [ALD22544.1]
GH37 (1): AM218_11435 [ALD21706.1]
GH43+CBM32 (1): AM218_11270 [ALD21680.1]
GH65 (1): AM218_14595 [ALD22218.1]
GH92 (2): AM218_09550 [ALD21419.1]; AM218_09565 [ALD21421.1]
GH97 (1): AM218_03885 [ALD20516.1]
GH130 (1): AM218_15635 [ALD22883.1]
GH144 (1): AM218_11265 [ALD21679.1]
GH147 (1): AM218_08280 [ALD22675.1]
GH158 (2): AM218_06835 [ALD22635.1]; AM218_09540 [ALD22703.1]
GH171 (1): AM218_04430 [ALD20607.1]
GHnc (1): AM218_04935 [ALD20685.1]
GT2 (16): AM218_03265 [ALD22549.1]; AM218_13515 [ALD22045.1]; AM218_06985 [ALD21011.1]; AM218_05505 [ALD20776.1]; AM218_08605 [ALD21267.1]; AM218_13470 [ALD22036.1]; AM218_03235 [ALD20416.1]; AM218_06220 [ALD20895.1]; AM218_00725 [ALD20018.1]; AM218_06150 [ALD20884.1]; AM218_07440 [ALD21082.1]; AM218_14615 [ALD22850.1]; AM218_08450 [ALD22678.1]; AM218_13500 [ALD22042.1]; AM218_08500 [ALD22680.1]; AM218_13510 [ALD22044.1]
GT3 (1): AM218_03435 [ALD22558.1]
GT4 (11): AM218_10345 [ALD21534.1]; AM218_10445 [ALD21551.1]; AM218_07775 [ALD22663.1]; AM218_08590 [ALD21264.1]; AM218_10440 [ALD21550.1]; AM218_08460 [ALD21244.1]; AM218_12285 [ALD21838.1]; AM218_01085 [ALD20082.1]; AM218_00180 [ALD19938.1]; AM218_16170 [ALD22458.1]; AM218_03240 [ALD20417.1]
GT5 (1): AM218_13965 (fragment) [ALD22112.1]
GT9 (4): AM218_01930 [ALD20215.1]; AM218_03245 [ALD20418.1]; AM218_01970 [ALD20221.1]; AM218_00730 [ALD20019.1]
GT19 (1): AM218_03135 [ALD20405.1]
GT20 (1): AM218_05015 [ALD20699.1]
GT26 (1): AM218_08665 [ALD21276.1]
GT28 (1): AM218_09320 [ALD21379.1]
GT30 (1): AM218_07370 [ALD21070.1]
GT35 (1): AM218_14575 [ALD22215.1]
GT51 (4): AM218_12825 [ALD22805.1]; AM218_02015 [ALD22520.1]; AM218_06555 [ALD22626.1]; AM218_10960 [ALD22743.1]
GT119 (2): AM218_11840 [ALD21773.1]; AM218_09325 [ALD21380.1]
GT121 (2): AM218_00875 [ALD20042.1]; AM218_00735 [ALD20020.1]
GTnc (7): AM218_07805 [ALD21135.1]; AM218_06120 [ALD20878.1]; AM218_05585 [ALD20789.1]; AM218_02995 [ALD20385.1]; AM218_04770 (fragment) [ALD22584.1]; AM218_06650 (fragment) [ALD22629.1]; AM218_10710 [ALD22739.1]
CE4 (1): AM218_08455 [ALD21243.1]
CE11 (1): AM218_07150 [ALD21035.1]
CE14 (1): AM218_06405 [ALD20928.1]
CBM13 (2): AM218_02875 [ALD20368.1]; AM218_09490 [ALD21408.1]
CBM20+CBM20+GH77 (1): AM218_15100 [ALD22295.1]
CBM35 (1): AM218_10870 [ALD21618.1]
CBM48+GH13 (2): AM218_03440 [ALD20440.1]; AM218_02985 [ALD20383.1]
CBM50 (2): AM218_06410 [ALD22621.1]; AM218_00400 [ALD19967.1]
CBM50+CBM50 (1): AM218_05085 [ALD20707.1]
CBM98+CBM48+GH13 (1): AM218_08250 [ALD21209.1]
CBM102+CBM102 (1): AM218_03355 [ALD20430.1]
CBM103 (1): AM218_03335 [ALD20429.1]
CBMnc (1): AM218_03345 [ALD22554.1]

The entry described above is Hymenobacter sp. DG25A.